Gluconeogenesis in Phytophthora palmivora

Class: Carbohydrate biosynthesis. Proteins placed by automatic annotation (unreviewed entries).

Member: triose-phosphate isomerase (EC 5.3.1.1). Genes: PHPALM_15680 (A0A2P4XRK4)
  D-glyceraldehyde 3-phosphate = dihydroxyacetone phosphate [RHEA:18585]
Member: phosphoenolpyruvate carboxykinase (ATP) (EC 4.1.1.49). Genes: PHPALM_4041 (A0A2P4YKU8)
  oxaloacetate + ATP = phosphoenolpyruvate + ADP + CO2 [RHEA:18617]
